MapMan bin: External stimuli response > carbon dioxide > sensing and signalling > signal transducer kinase (CBC)
Species: Brassica napus
Database: MapMan bin assignment (PLAZA 5.0)
Identifier: 26.2.1.4
Parent bin: External stimuli response > carbon dioxide > sensing and signalling

Genes assigned to this bin (4):
A03p27620 A05p44520 C03p33320 C09p75110
